# Protein modification > lipidation > glycophosphatidylinositol (GPI) anchor addition > GPI pre-assembly > mannosyltransferase-I complex > stabilizing component PIG-X

Organism: Chenopodium quinoa
Source: MapMan bin assignment (MapMan store resource 546)

Genes assigned to this bin (1):
- aur62033976-ra

Identifier: 18.3.4.1.3.2
Parent bin: Protein modification > lipidation > glycophosphatidylinositol (GPI) anchor addition > GPI pre-assembly > mannosyltransferase-I complex
